Escherichia coli VR50

Carbohydrate-active enzymes of this genome, by CAZy family (locus or protein name [GenBank protein]).
Taxonomy ID: 941323
Lineage: cellular organisms; Bacteria; Pseudomonadati; Pseudomonadota; Gammaproteobacteria; Enterobacterales; Enterobacteriaceae; Escherichia; Escherichia coli
Glycoside Hydrolases (GH) in 49 proteins; GlycosylTransferases (GT) in 43 proteins; Carbohydrate Esterases (CE) in 4 proteins; Carbohydrate-Binding Modules (CBM) in 9 proteins

GH1 (3): ECVR50_2941 (AscB) [AKA91768.1]; ECVR50_3144 (BglA) [AKA91953.1]; ECVR50_4174 [AKA92923.1]
GH2 (3): ECVR50_1738 (UidA) [AKA90639.1]; ECVR50_3478 (EbgA) [AKA92263.1]; ECVR50_0365 (LacZ) [AKA89334.1]
GH3 (2): ECVR50_2351 (BglX) [AKA91212.1]; ECVR50_1206 (NagZ) [AKA90138.1]
GH4 (2): ECVR50_4574 (MelA) [AKA93282.1]; ECVR50_1856 (ChbF) [AKA90750.1]
GH8 (1): ECVR50_3950 (BcsZ) [AKA92714.1]
GH13 (4): ECVR50_3995 (MalS) [AKA92756.1]; ECVR50_4717 (TreC) [AKA93417.1]; ECVR50_1463 (YcjM) [AKA90383.1]; ECVR50_2053 (AmyA) [AKA90940.1]
GH19 (1): ECVR50_2710 [AKA91557.1]
GH23 (4): ECVR50_4872 (SlT) [AKA93556.1]; ECVR50_2811 (MltF) [AKA91655.1]; ECVR50_3224 (MltC) [AKA92027.1]; ECVR50_1271 (EmtA) [AKA90198.1]
GH23+CBM50+CBM50 (1): ECVR50_0228 (MltD) [AKA89204.1]
GH24 (4): ECVR50_1065 [AKA90003.1]; ECVR50_0776 [AKA89719.1]; ECVR50_1371 [AKA90292.1]; ECVR50_2315 [AKA91176.1]
GH25 (1): ECVR50_2258 (YegX) [AKA91122.1]
GH31 (2): ECVR50_4330 (YihQ) [AKA93058.1]; ECVR50_4086 (YicI) [AKA92842.1]
GH37 (2): ECVR50_3938 (TreF) [AKA92702.1]; ECVR50_1275 (TreA) [AKA90202.1]
GH38 (1): ECVR50_0726 (MngB) [AKA89675.1]
GH58 (2): ECVR50_2712 [AKA91559.1]; ECVR50_1087 [AKA90025.1]
GH63 (1): ECVR50_3482 (YgjK) [AKA92267.1]
GH65 (1): ECVR50_1470 (YcjT) [AKA90390.1]
GH73 (2): ECVR50_1179 (FlgJ) [AKA90113.1]; ECVR50_3994 (BaX) [AKA92755.1]
GH77 (1): ECVR50_3825 (MalQ) [AKA92595.1]
GH102 (1): ECVR50_3041 (MltA) [AKA91863.1]
GH103 (1): ECVR50_2926 (MltB) [AKA91753.1]
GH186 (2): ECVR50_1146 (OpgG) [AKA90080.1]; ECVR50_1553 (OpgD) [AKA90464.1]
GHnc (2): ECVR50_A034 [AKA93601.1]; ECVR50_1196 (YceG) [AKA90128.1]
GT2 (9): ECVR50_2217 (WcaA) [AKA91085.1]; ECVR50_4046 (YibD) [AKA92802.1]; ECVR50_3952 (BcsA) [AKA92716.1]; ECVR50_2474 (ArnC) [AKA91330.1]; ECVR50_2199 [AKA91067.1]; ECVR50_1147 (OpgH) [AKA90081.1]; ECVR50_0381 (YaiP) [AKA89350.1]; ECVR50_2213 (WcaE) [AKA91081.1]; ECVR50_1117 (PgaC) [AKA90054.1]
GT4 (7): ECVR50_2215 (WcaC) [AKA91083.1]; ECVR50_4061 (RfaG) [AKA92817.1]; ECVR50_2208 (WcaI) [AKA91076.1]; ECVR50_2202 (WcaL) [AKA91070.1]; ECVR50_2196 [AKA91065.1]; ECVR50_4053 (RfaK) [AKA92809.1]; ECVR50_4058 (RfaB) [AKA92814.1]
GT5 (1): ECVR50_3837 (GlgA) [AKA92607.1]
GT8 (3): ECVR50_4057 (RfaI) [AKA92813.1]; ECVR50_4059 [AKA92815.1]; ECVR50_4056 (RfaJ) [AKA92812.1]
GT9 (3): ECVR50_4051 (RfaC) [AKA92807.1]; ECVR50_4050 (RfaF) [AKA92806.1]; ECVR50_4062 (RfaQ) [AKA92818.1]
GT19 (1): ECVR50_0198 (LpxB) [AKA89180.1]
GT20 (1): ECVR50_2022 (OtsA) [AKA90912.1]
GT26 (1): ECVR50_4245 (RffM) [AKA92986.1]
GT28 (1): ECVR50_0101 (MurG) [AKA89085.1]
GT30 (1): ECVR50_4063 (WaaA) [AKA92819.1]
GT35 (2): ECVR50_3826 (MalP) [AKA92596.1]; ECVR50_3836 (GlgP) [AKA92606.1]
GT38 (1): ECVR50_3348 [AKA92137.1]
GT51 (4): ECVR50_3805 (MrcA) [AKA92575.1]; ECVR50_3611 (MtgA) [AKA92390.1]; ECVR50_0164 (MrcB) [AKA89147.1]; ECVR50_2770 (PbpC) [AKA91617.1]
GT56 (1): ECVR50_4243 (RffT) [AKA92984.1]
GT73 (1): ECVR50_4054 (RfaZ) [AKA92810.1]
GT83 (1): ECVR50_2477 (ArnT) [AKA91333.1]
GT107+GT107 (1): ECVR50_3346 (KpsC) [AKA92135.1]
GT119 (2): ECVR50_0630 (MrdB) [AKA89588.1]; ECVR50_0100 (FtsW) [AKA89084.1]
GT120 (1): ECVR50_4244 (WzyE) [AKA92985.1]
GT121 (1): ECVR50_4052 (RfaL) [AKA92808.1]
CE4+GH153 (1): ECVR50_1118 (PgaB) [AKA90055.1]
CE9 (2): ECVR50_0668 (NagA) [AKA89619.1]; ECVR50_3536 [AKA92319.1]
CE11 (1): ECVR50_0107 (LpxC) [AKA89091.1]
CBM5+CBM5+CBM5+CBM5+CBM5+GH18 (1): ECVR50_3747 (ChiA) [AKA92517.1]
CBM34+GH13 (1): ECVR50_0421 (MalZ) [AKA89389.1]
CBM48+GH13 (2): ECVR50_3840 (GlgB) [AKA92610.1]; ECVR50_3839 (GlgX) [AKA92609.1]
CBM50 (4): ECVR50_2967 (NlpD) [AKA91793.1]; ECVR50_1983 (MepM) [AKA90875.1]; ECVR50_3108 (YgeR) [AKA91917.1]; ECVR50_2889 (YgaU) [AKA91723.1]